Folate biosynthesis - Pseudomonas serboccidentalis
KEGG pathway plis00790
Organism: Pseudomonas serboccidentalis (Prokaryotes > Bacteria > other Gammaproteobacteria > Pseudomonas)
Derived from the reference map by orthology, which does not show that the pathway is active here.
Only part of this genome's gene assignments is listed here.
Class: Metabolism > Metabolism of cofactors and vitamins

## PreQ1 biosynthesis, GTP => 7-Aminomethyl-7-deazaguanine (module M00988, complete in this genome)
(1) GTP => Formamidopyrimidine nucleoside triphosphate. GTP + H2O <=> Formamidopyrimidine nucleoside triphosphate (R00428, EC 3.5.4.16). Catalysed by GTP cyclohydrolase IA: folE (NN484_01075), folE (NN484_10350); GTP cyclohydrolase IB: folE2 (NN484_06585).
(2) Formamidopyrimidine nucleoside triphosphate => 2,5-Diaminopyrimidine nucleoside triphosphate. Formamidopyrimidine nucleoside triphosphate + H2O <=> 2,5-Diaminopyrimidine nucleoside triphosphate + Formate (R05046, EC 3.5.4.16). Catalysed by GTP cyclohydrolase IA: folE; GTP cyclohydrolase IB: folE2.
(3) 2,5-Diaminopyrimidine nucleoside triphosphate <=> 2,5-Diamino-6-(5'-triphosphoryl-3',4'-trihydroxy-2'-oxopentyl)-amino-4-oxopyrimidine (R05048, EC 3.5.4.16). Catalysed by GTP cyclohydrolase IA: folE; GTP cyclohydrolase IB: folE2.
(4) 2,5-Diamino-6-(5'-triphosphoryl-3',4'-trihydroxy-2'-oxopentyl)-amino-4-oxopyrimidine => 7,8-Dihydroneopterin 3'-triphosphate. 7,8-Dihydroneopterin 3'-triphosphate + H2O <=> 2,5-Diamino-6-(5'-triphosphoryl-3',4'-trihydroxy-2'-oxopentyl)-amino-4-oxopyrimidine (R04639, EC 3.5.4.16). Catalysed by GTP cyclohydrolase IA: folE; GTP cyclohydrolase IB: folE2.
(5) 7,8-Dihydroneopterin 3'-triphosphate => 6-Carboxy-5,6,7,8-tetrahydropterin. 7,8-Dihydroneopterin 3'-triphosphate + H2O <=> 6-Carboxy-5,6,7,8-tetrahydropterin + Acetaldehyde + Triphosphate (R09959, EC 4.1.2.50). Catalysed by 6-pyruvoyltetrahydropterin/6-carboxytetrahydropterin synthase: queD (NN484_11195).
(6) 6-Carboxy-5,6,7,8-tetrahydropterin => 7-Carboxy-7-carbaguanine. 6-Carboxy-5,6,7,8-tetrahydropterin <=> 7-Carboxy-7-carbaguanine + Ammonia (R10002, EC 4.3.99.3). Catalysed by 7-carboxy-7-deazaguanine synthase: queE (NN484_15000).
(7) 7-Carboxy-7-carbaguanine => 7-Cyano-7-carbaguanine. 2 ATP + Ammonia + 7-Carboxy-7-carbaguanine <=> 2 AMP + 2 Diphosphate + 7-Cyano-7-carbaguanine (R09978, EC 6.3.4.20). Catalysed by 7-cyano-7-deazaguanine synthase: queC (NN484_14995).
(8) 7-Cyano-7-carbaguanine => 7-Aminomethyl-7-carbaguanine. 7-Aminomethyl-7-carbaguanine + 2 NADP+ <=> 7-Cyano-7-carbaguanine + 2 NADPH + 2 H+ (R07605, EC 1.7.1.13). Catalysed by 7-cyano-7-deazaguanine reductase: queF (NN484_18230).

## Tetrahydrofolate biosynthesis, GTP => THF (module M00126, partly present)
(1) GTP => Formamidopyrimidine nucleoside triphosphate. Reaction R00428 (folE, folE2), as in step 1 of module M00988.
(2) Formamidopyrimidine nucleoside triphosphate => 2,5-Diaminopyrimidine nucleoside triphosphate. Reaction R05046 (folE, folE2), as in step 2 of module M00988.
(3) 2,5-Diaminopyrimidine nucleoside triphosphate => 2,5-Diamino-6-(5'-triphosphoryl-3',4'-trihydroxy-2'-oxopentyl)-amino-4-oxopyrimidine. Reaction R05048 (folE, folE2), as in step 3 of module M00988.
(4) 2,5-Diamino-6-(5'-triphosphoryl-3',4'-trihydroxy-2'-oxopentyl)-amino-4-oxopyrimidine => 7,8-Dihydroneopterin 3'-triphosphate. Reaction R04639 (folE, folE2), as in step 4 of module M00988.
(5) 7,8-Dihydroneopterin 3'-triphosphate => Dihydroneopterin phosphate. Reaction R04638.
(6) Dihydroneopterin phosphate => 7,8-Dihydroneopterin. Reaction R04621.
* Alternative to steps 5-6: 7,8-Dihydroneopterin 3'-triphosphate => 7,8-Dihydroneopterin. 7,8-Dihydroneopterin 3'-triphosphate + 3 H2O <=> 7,8-Dihydroneopterin + 3 Orthophosphate (R04620, EC 3.1.3.1). Catalysed by alkaline phosphatase D: NN484_14575.
(7) 7,8-Dihydroneopterin => 6-(Hydroxymethyl)-7,8-dihydropterin. 7,8-Dihydroneopterin <=> Glycolaldehyde + 6-(Hydroxymethyl)-7,8-dihydropterin (R03504, EC 4.1.2.25). Catalysed by 7,8-dihydroneopterin aldolase/epimerase/oxygenase: folB (NN484_04055).
(8) 6-(Hydroxymethyl)-7,8-dihydropterin => 6-Hydroxymethyl-7,8-dihydropterin diphosphate. ATP + 6-(Hydroxymethyl)-7,8-dihydropterin <=> AMP + 6-Hydroxymethyl-7,8-dihydropterin diphosphate (R03503, EC 2.7.6.3). Catalysed by 2-amino-4-hydroxy-6-hydroxymethyldihydropteridine diphosphokinase: folK (NN484_04050), folK (NN484_11945).
(9) From the product of step 7: 6-(Hydroxymethyl)-7,8-dihydropterin => Dihydropteroate. 6-(Hydroxymethyl)-7,8-dihydropterin + 4-Aminobenzoate <=> Dihydropteroate + H2O (R03066, EC 2.5.1.15). Catalysed by dihydropteroate synthase: folP (NN484_00445).
(10) From the product of step 8: 6-Hydroxymethyl-7,8-dihydropterin diphosphate => Dihydropteroate. 6-Hydroxymethyl-7,8-dihydropterin diphosphate + 4-Aminobenzoate <=> Diphosphate + Dihydropteroate (R03067, EC 2.5.1.15). Catalysed by dihydropteroate synthase: folP.
(11) Dihydropteroate => Dihydrofolate. ATP + Dihydropteroate + L-Glutamate <=> ADP + Orthophosphate + Dihydrofolate (R02237, EC 6.3.2.12, 6.3.2.17). Catalysed by dihydrofolate synthase / folylpolyglutamate synthase: folC (NN484_17770).
(12) Dihydrofolate <=> Tetrahydrofolate. Tetrahydrofolate + NAD+ <=> Dihydrofolate + NADH + H+ (R00936, EC 1.5.1.3). Catalysed by dihydromonapterin reductase / dihydrofolate reductase: folM (NN484_01080). Alternatively: Tetrahydrofolate + NADP+ <=> Dihydrofolate + NADPH + H+ (R00939, EC 1.5.1.3). Catalysed by dihydromonapterin reductase / dihydrofolate reductase: folM.

## Further reactions
* GTP => 2,5-Diamino-6-(5-phospho-D-ribosylamino)pyrimidin-4(3H)-one. GTP + 4 H2O <=> Formate + 2,5-Diamino-6-(5-phospho-D-ribosylamino)pyrimidin-4(3H)-one + 2 Orthophosphate (R00425, EC 3.5.4.25). Catalysed by GTP cyclohydrolase II: ribA (NN484_13035); 3,4-dihydroxy 2-butanone 4-phosphate synthase / GTP cyclohydrolase II: ribBA (NN484_09035), ribBA (NN484_13065).
* 7,8-Dihydroneopterin 3'-triphosphate => 6-Pyruvoyltetrahydropterin. 7,8-Dihydroneopterin 3'-triphosphate <=> 6-Pyruvoyltetrahydropterin + Triphosphate (R04286, EC 4.2.3.12). Catalysed by 6-pyruvoyltetrahydropterin/6-carboxytetrahydropterin synthase: queD.
* (8S)-3',8-Cyclo-7,8-dihydroguanosine 5'-triphosphate => Precursor Z. (8S)-3',8-Cyclo-7,8-dihydroguanosine 5'-triphosphate + H2O <=> Precursor Z + Diphosphate (R11372, EC 4.6.1.17). Catalysed by cyclic pyranopterin monophosphate synthase: moaC (NN484_01410), moaC (NN484_08055).
* Precursor Z => Molybdopterin. Precursor Z + 2 Thiocarboxy-[sulfur-carrier protein] <=> Molybdopterin + 2 Sulfur-carrier protein (R09395, EC 2.8.1.12). Catalysed by molybdopterin synthase catalytic subunit: moaE (NN484_01420), moaE (NN484_08045).
* Molybdopterin => Adenylated molybdopterin. ATP + Molybdopterin <=> Diphosphate + Adenylated molybdopterin (R09726, EC 2.7.7.75). Catalysed by molybdopterin adenylyltransferase: moaB (NN484_08070), moaB (NN484_16175).
* 7,8-Dihydroneopterin 3'-triphosphate <=> 7,8-Dihydromonapterin 3'-triphosphate (R11082, EC 5.1.99.7). Catalysed by D-erythro-7,8-dihydroneopterin triphosphate epimerase: folX (NN484_01070).
* 7,8-Dihydroneopterin => 7,8-Dihydroxanthopterin. 7,8-Dihydroneopterin + Oxygen <=> 7,8-Dihydroxanthopterin + Formate + Glycolaldehyde (R11037, EC 1.13.11.81). Catalysed by 7,8-dihydroneopterin aldolase/epimerase/oxygenase: folB.
* 7,8-Dihydroneopterin <=> 7,8-Dihydromonapterin (R11073, EC 5.1.99.8). Catalysed by 7,8-dihydroneopterin aldolase/epimerase/oxygenase: folB.
* 7,8-Dihydromonapterin => 5,6,7,8-Tetrahydromonapterin. 5,6,7,8-Tetrahydromonapterin + NADP+ <=> 7,8-Dihydromonapterin + NADPH + H+ (R11019, EC 1.5.1.50). Catalysed by dihydromonapterin reductase / dihydrofolate reductase: folM.
* Tetrahydrofolate <=> THF-L-glutamate. ATP + Tetrahydrofolate + L-Glutamate <=> ADP + Orthophosphate + THF-L-glutamate (R00942, EC 6.3.2.17). Catalysed by dihydrofolate synthase / folylpolyglutamate synthase: folC.
* Tetrahydrobiopterin => 4a-Hydroxytetrahydrobiopterin. L-Phenylalanine + Tetrahydrobiopterin + Oxygen <=> L-Tyrosine + 4a-Hydroxytetrahydrobiopterin (R07211, EC 1.14.16.1). Catalysed by phenylalanine-4-hydroxylase: phhA (NN484_19290).
* 4a-Hydroxytetrahydrobiopterin => Dihydrobiopterin. 4a-Hydroxytetrahydrobiopterin <=> Dihydrobiopterin + H2O (R04734, EC 4.2.1.96). Catalysed by 4a-hydroxytetrahydrobiopterin dehydratase: NN484_19295.
* Molybdoenzyme molybdenum cofactor => Guanylyl molybdenum cofactor. Molybdoenzyme molybdenum cofactor + GTP <=> Guanylyl molybdenum cofactor + Diphosphate (R11581, EC 2.7.7.77). Catalysed by molybdenum cofactor guanylyltransferase: mobA (NN484_16180).
* Chorismate => 4-Amino-4-deoxychorismate. Chorismate + L-Glutamine <=> 4-Amino-4-deoxychorismate + L-Glutamate (R01716, EC 2.6.1.85). Catalysed by para-aminobenzoate synthetase component I: pabB (NN484_10590).
* 4-Amino-4-deoxychorismate => 4-Aminobenzoate. 4-Amino-4-deoxychorismate <=> 4-Aminobenzoate + Pyruvate (R05553, EC 4.1.3.38). Catalysed by 4-amino-4-deoxychorismate lyase: pabC (NN484_17065).
* THF-polyglutamate <=> THF-polyglutamate. ATP + THF-polyglutamate(n) + L-Glutamate <=> ADP + Orthophosphate + THF-polyglutamate(n+1) (R04241, EC 6.3.2.17). Catalysed by dihydrofolate synthase / folylpolyglutamate synthase: folC.

## Modules complete in this genome
* PreQ1 biosynthesis, GTP => 7-Aminomethyl-7-deazaguanine (M00988)
